One subsystem of EMBL GEMs Pseudomonas fuscovaginae LMG 2158, a genome-scale metabolic model of Pseudomonas fuscovaginae LMG 2158: 21 reactions and 22 genes.
The model file names no subsystems; reactions are grouped by the subsystem or pathway that their identifiers have in BiGG, VMH, KEGG or MetaCyc, so a group may be only a fragment of its pathway.

1. 3-hydroxyisobutyryl-CoA hydrolase, EC 3.1.2.4
   H2O + (S)-3-Hydroxyisobutyryl-CoA => CoA + H+ + 3-Hydroxy-2-methylpropanoate  (cytosol)

2. 3-hydroxyisobutyrate dehydrogenase, EC 1.1.1.35
   NAD+ + 3-Hydroxy-2-methylpropanoate => H+ + NADH + (S)-Methylmalonate semialdehyde  (cytosol)
   Genes: WP_019362611.1

3. Acetolactate synthase, EC 2.2.1.6
   H+ + 2 Pyruvate => (S)-2-Acetolactate + CO2  (cytosol)
   Genes: WP_010444113.1 and WP_026007832.1

4. Ketol-acid reductoisomerase (2,3-dihydroxy-3-methylbutanoate), EC 1.1.1.86
   (R)-2,3-Dihydroxy-3-methylbutanoate + NADP+ <=> (S)-2-Acetolactate + H+ + NADPH  (cytosol)
   Genes: ilvC [WP_010444111_1]

5. Acyl CoA dehydrogenase  isobutyryl CoA, EC 1.3.99.2
   O2 + 2 Isobutyryl-CoA => 2 H2O + 2 2-Methylprop-2-enoyl-CoA  (cytosol)
   Genes: WP_019362435.1 or WP_019363070.1

6. Dihydroxy-acid dehydratase (2,3-dihydroxy-3-methylbutanoate), EC 4.2.1.9
   (R)-2,3-Dihydroxy-3-methylbutanoate => 3-Methyl-2-oxobutanoate + H2O  (cytosol)
   Genes: WP_010444281.1 or WP_010449990.1 or BLU37_RS15270 [WP_019361653_1] or BLU37_RS11710 [WP_029530537_1]

7. 2-isopropylmalate synthase, EC 2.3.3.13
   3-Methyl-2-oxobutanoate + Acetyl-CoA + H2O => 3-Carboxy-3-hydroxy-4-methylpentanoate + CoA + H+  (cytosol)
   Genes: leuA [WP_010452787_1]

8. 2-isopropylmalate hydratase, EC 4.2.1.33
   2-Isopropylmaleate + H2O <=> 3-Carboxy-3-hydroxy-4-methylpentanoate  (cytosol)
   Genes: WP_026007858.1 or (WP_010445956.1 and WP_029530113.1) or (WP_019363365.1 and WP_026007858.1)

9. Valine dehydrogenase, EC 1.4.1.23, 1.4.1.9
   H2O + NAD+ + L-Valine <=> 3-Methyl-2-oxobutanoate + H+ + NADH + Ammonium  (cytosol)
   Genes: WP_026007336.1

10. Valine transaminase, EC 2.6.1.6
   2-Oxoglutarate + L-Valine <=> 3-Methyl-2-oxobutanoate + L-Glutamate  (cytosol)
   Genes: BLU37_RS22575 [WP_010448261_1] or WP_010452681.1

11. Isoleucine transaminase, EC 2.6.1.42
   2-Oxoglutarate + L-Isoleucine <=> (S)-3-Methyl-2-oxopentanoate + L-Glutamate  (cytosol)
   Genes: BLU37_RS22575 [WP_010448261_1] or WP_010452681.1

12. Leucine transaminase, EC 2.6.1.67
   2-Oxoglutarate + L-Leucine <=> 4-Methyl-2-oxopentanoate + L-Glutamate  (cytosol)
   Genes: BLU37_RS22575 [WP_010448261_1]

13. Leucine transaminase (irreversible), EC 2.6.1.67
   4-Methyl-2-oxopentanoate + L-Glutamate => 2-Oxoglutarate + L-Leucine  (cytosol)
   Genes: WP_010452681.1

14. L leucine dehydrogenase, EC 1.4.1.9
   H2O + L-Leucine + NAD+ <=> 4-Methyl-2-oxopentanoate + H+ + NADH + Ammonium  (cytosol)
   Genes: WP_026007336.1

15. 3-isopropylmalate dehydrogenase, EC 1.1.1.85
   3-Carboxy-2-hydroxy-4-methylpentanoate + NAD+ => 3-Carboxy-4-methyl-2-oxopentanoate + H+ + NADH  (cytosol)
   Genes: leuB [WP_010445960_1]

16. 2-Oxo-4-methyl-3-carboxypentanoate decarboxylation, EC 1.1.1.85
   3-Carboxy-4-methyl-2-oxopentanoate + H+ => 4-Methyl-2-oxopentanoate + CO2  (cytosol)
   Genes: none (spontaneous)

17. 3-isopropylmalate dehydratase, EC 4.2.1.33
   3-Carboxy-2-hydroxy-4-methylpentanoate <=> 2-Isopropylmaleate + H2O  (cytosol)
   Genes: WP_026007858.1 or (WP_010445956.1 and WP_029530113.1) or (WP_019363365.1 and WP_026007858.1)

18. L-threonine deaminase, EC 4.3.1.19
   L-Threonine => 2-Oxobutanoate + Ammonium  (cytosol)
   Genes: WP_010444767.1 or WP_010450609.1 or WP_019362203.1

19. 2-aceto-2-hydroxybutanoate synthase, EC 2.2.1.6
   2-Oxobutanoate + H+ + Pyruvate => (S)-2-Aceto-2-hydroxybutanoate + CO2  (cytosol)
   Genes: WP_010444113.1 and WP_026007832.1

20. Ketol-acid reductoisomerase (2-Acetolactate), EC 1.1.1.86
   (S)-2-Aceto-2-hydroxybutanoate + H+ + NADPH <=> (R)-2,3-Dihydroxy-3-methylpentanoate + NADP+  (cytosol)
   Genes: ilvC [WP_010444111_1]

21. Dihydroxy-acid dehydratase (2,3-dihydroxy-3-methylpentanoate), EC 4.2.1.9
   (R)-2,3-Dihydroxy-3-methylpentanoate => (S)-3-Methyl-2-oxopentanoate + H2O  (cytosol)
   Genes: WP_010444281.1 or WP_010449990.1 or BLU37_RS15270 [WP_019361653_1] or BLU37_RS11710 [WP_029530537_1]

Genes: WP_010444113.1, WP_026007832.1, WP_019362435.1, WP_019363070.1, WP_010444281.1, WP_010449990.1, BLU37_RS15270, BLU37_RS11710, WP_019362611.1, BLU37_RS22575, WP_010452681.1, leuB, WP_026007858.1, WP_010445956.1, WP_029530113.1, WP_019363365.1, leuA, ilvC, WP_026007336.1, WP_010444767.1, WP_010450609.1, WP_019362203.1

Subsystem: Valine, leucine, and isoleucine metabolism